EMBL GEMs Paracoccus denitrificans PD1222: Folate Metabolism
Organism: Paracoccus denitrificans PD1222
12 reactions and 13 genes.
The model file names no subsystems; reactions are grouped by the subsystem or pathway that their identifiers have in BiGG, VMH, KEGG or MetaCyc, so a group may be only a fragment of its pathway.

reaction | equation | compartment | EC | gene rule | PMID
GCALDD: Glycolaldehyde dehydrogenase | Glycolaldehyde + H2O + Nicotinamide adenine dinucleotide → Glycolate + 2 H+ + Nicotinamide adenine dinucleotide - reduced | cytosol | 1.2.1.21 | EO213_RS24975 [WP_011750772_1] or EO213_RS23885 [WP_041530829_1] | -
HPPK: 2-amino-4-hydroxy-6-hydroxymethyldihydropteridine diphosphokinase | ATP + 2 Amino 4 hydroxy 6 hydroxymethyl 7 8 dihydropteridine → AMP + H+ + 2 Amino 4 hydroxy 6 hydroxymethyl 7 8 dihydropteridine diphosphate | cytosol | - | folK [WP_074810335_1] | -
FOLD3: Dihydropteroate synthase | 4-Aminobenzoate + 2 Amino 4 hydroxy 6 hydroxymethyl 7 8 dihydropteridine diphosphate → Dihydropteroate + Diphosphate | cytosol | 2.5.1.15 | folP [WP_011746889_1] or folK [WP_074810335_1] | -
MTHFD: Methylenetetrahydrofolate dehydrogenase (NADP) | 5,10-Methylenetetrahydrofolate + Nicotinamide adenine dinucleotide phosphate ⇌ 5,10-Methenyltetrahydrofolate + Nicotinamide adenine dinucleotide phosphate - reduced | cytosol | 1.5.1.5 | folD [WP_011748894_1] or WP_011751123.1 | -
MTHFC: Methenyltetrahydrofolate cyclohydrolase | H2O + 5,10-Methenyltetrahydrofolate ⇌ 10-Formyltetrahydrofolate + H+ | cytosol | 3.5.4.9 | EO213_RS00095 [WP_011747640_1] or folD [WP_011748894_1] or WP_011751123.1 | -
FTHFD: Formyltetrahydrofolate deformylase | 10-Formyltetrahydrofolate + H2O → Formate + H+ + 5,6,7,8-Tetrahydrofolate | cytosol | 3.5.1.10 | purU [WP_011748893_1] | -
FTHFLi: Formate-tetrahydrofolate ligase | ATP + Formate + 5,6,7,8-Tetrahydrofolate → 10-Formyltetrahydrofolate + ADP + Phosphate | cytosol | 6.3.4.3 | EO213_RS00095 [WP_011747640_1] | -
THFAT: Tetrahydrofolate aminomethyltransferase | H2O + 5,10-Methenyltetrahydrofolate → 5-Formyltetrahydrofolate + H+ | cytosol | 2.1.2.10 | glyA [WP_011747259_1] | -
FOMETRi: Aminomethyltransferase | 5-Formyltetrahydrofolate + H+ → H2O + 5,10-Methenyltetrahydrofolate | cytosol | 2.1.2.10 | EO213_RS23140 [WP_011751010_1] or WP_086000180.1 | -
FTHFCL: 5 formethyltetrahydrofolate cyclo ligase | 5-Formyltetrahydrofolate + ATP → ADP + 5,10-Methenyltetrahydrofolate + Phosphate | cytosol | 6.3.3.2 | EO213_RS01090 [WP_011747704_1] | -
MTHFR2: 5,10-methylenetetrahydrofolate reductase (NADH) | 2 H+ + 5,10-Methylenetetrahydrofolate + Nicotinamide adenine dinucleotide - reduced → 5-Methyltetrahydrofolate + Nicotinamide adenine dinucleotide | cytosol | 1.5.1.20 | metF [WP_011748603_1] | -
MTHFR2_1: 5,10-methylenetetrahydrofolate reductase (NADH) | H+ + 5,10-Methylenetetrahydrofolate + Nicotinamide adenine dinucleotide - reduced → 5-Methyltetrahydrofolate + Nicotinamide adenine dinucleotide | cytosol | 1.5.1.20 | metF [WP_011748603_1] | -